A KEGG organism pathway
Organism: Pseudomonas stagnisoli (Prokaryotes > Bacteria > other Gammaproteobacteria > Pseudomonas)
Projected from a reference pathway through KEGG orthologs, so not all of it need apply to this organism.
Only part of this genome's gene assignments is listed here.

Interactions and regulation (reference wiring, genes placed by orthology)
- Nitrogen is linked to ptsN (relation type not given).

Genes
- ptsN (ACOAPY_17670): nitrogen PTS system EIIA component [K02806; EC 2.7.1.-]

The pathway described above: Phosphotransferase system (PTS) - Pseudomonas stagnisoli
KEGG pathway pstp02060
Class: Environmental Information Processing > Membrane transport
